One subsystem of EMBL GEMs Alkalibacterium subtropicum DSM 23664, a genome-scale metabolic model of Alkalibacterium subtropicum DSM 23664: 3 reactions and 3 genes.
The model file names no subsystems; reactions are grouped by the subsystem or pathway that their identifiers have in BiGG, VMH, KEGG or MetaCyc, so a group may be only a fragment of its pathway.

1. L-alanine dehydrogenase, EC 1.4.1.1
   L-Alanine + H2O + NAD+ -> H+ + NADH + Ammonium + Pyruvate  (cytosol)
   Genes: WP_091528834.1 or WP_091531602.1

2. Ornithine transacetylase, EC 2.3.1.35
   N2-Acetyl-L-ornithine + L-Glutamate <-> N-Acetyl-L-glutamate + Ornithine  (cytosol)
   Genes: WP_091528431.1

3. Phenylacetate-CoA ligase (hydroxyphenylacetate), EC 6.2.1.-
   ATP + CoA + 4-Hydroxyphenylacetate -> AMP + Diphosphate + 4 Hydroxyphenylacetyl CoA C29H42N7O18P3S  (cytosol)

Genes: WP_091528834.1, WP_091531602.1, WP_091528431.1

Subsystem: Amino Acid Metabolism